A KEGG organism pathway
Organism: Coriobacterium glomerans (Prokaryotes > Bacteria > Actinomycetota > Coriobacterium)
The steps and any description are KEGG's general ones. This genome's genes are matched to them by orthology.
Only part of this genome's gene assignments is listed here.

[Genes]
- Corgl_0084: serine O-acetyltransferase [K00640; EC 2.3.1.30]
- Corgl_0663: Glycosyl transferase, family 4, conserved region [K02851; EC 2.7.8.33, 2.7.8.35]
- Corgl_0444: membrane bound O-acyl transferase MBOAT family protein [K19294]

This pathway is Exopolysaccharide biosynthesis - Coriobacterium glomerans.
KEGG pathway cgo00543
Class: Metabolism > Glycan biosynthesis and metabolism
